Organism: Zea mays
Source: MapMan bin assignment (PLAZA 5.0)

Genes assigned to this bin (2):
- LOC103638012 (RNA polymerase II transcription factor B subunit 3)
- LOC100284506 (CDK-activating kinase assembly factor MAT1 family protein)

MapMan bin: DNA damage response > nucleotide excision repair (NER) > multi-functional TFIIh complex > CAK kinase module > scaffolding subunit TFB3
Identifier: 14.6.3.1.1
Parent bin: DNA damage response > nucleotide excision repair (NER) > multi-functional TFIIh complex > CAK kinase module
